Pathway: Homologous recombination - Borreliella afzelii Tom3107
KEGG pathway baft03440
Organism: Borreliella afzelii Tom3107 (Prokaryotes > Bacteria > Spirochaetota > Borreliella)
The steps and any description are KEGG's general ones. This genome's genes are matched to them by orthology.
Class: Genetic Information Processing > Replication and repair

Homologous recombination (HR) is essential for the accurate repair of DNA double-strand breaks (DSBs), potentially lethal lesions. HR takes place in the late S-G2 phase of the cell cycle and involves the generation of a single-stranded region of DNA, followed by strand invasion, formation of a Holliday junction, DNA synthesis using the intact strand as a template, branch migration and resolution. It is investigated that RecA/Rad51 family proteins play a central role. The breast cancer susceptibility protein Brca2 and the RecQ helicase BLM (Bloom syndrome mutated) are tumor suppressors that maintain genome integrity, at least in part, through HR.

## Genes
* P612_01275: single-stranded DNA exonuclease [K07462; EC 3.1.-.-]
* P612_00560: single-stranded DNA-binding protein [K03111]
* P612_00650: recombinase RecA [K03553]
* P612_02790: DNA polymerase I [K02335; EC 2.7.7.7]
* P612_00110: ATP-dependent DNA helicase RuvB [K03551; EC 5.6.2.4]
* P612_02975: ATP-dependent DNA helicase RecG [K03655; EC 5.6.2.4]
* P612_03280: exodeoxyribonuclease V subunit beta [K03582; EC 3.1.11.5]
* P612_03285: exodeoxyribonuclease V subunit gamma [K03583; EC 3.1.11.5]
* P612_03275: exodeoxyribonuclease V subunit alpha [K03581; EC 3.1.11.5]
* P612_02965: DNA polymerase III subunit alpha [K02337; EC 2.7.7.7]
* P612_02220: DNA polymerase III subunit beta [K02338; EC 2.7.7.7]
* P612_02365: DNA polymerase III subunits gamma and tau [K02343; EC 2.7.7.7]
* P612_03940: DNA polymerase III subunit gamma/tau [K02343; EC 2.7.7.7]
* P612_02310: DNA polymerase III subunit delta [K02340; EC 2.7.7.7]
* P612_00070: primosomal protein N' [K04066; EC 5.6.2.4]
